Pathway: Pyrimidine metabolism - Rossellomorea marisflavi
KEGG pathway rmf00240
Organism: Rossellomorea marisflavi (Prokaryotes > Bacteria > Bacilli > Rossellomorea)
The steps and any description are KEGG's general ones. This genome's genes are matched to them by orthology.
Class: Metabolism > Nucleotide metabolism

[Pyrimidine ribonucleotide biosynthesis, UMP => UDP/UTP,CDP/CTP (module M00052, complete in this genome)]
(1) UMP <=> UDP. ATP + UMP <=> ADP + UDP (R00158, EC 2.7.4.22). Catalysed by uridylate kinase: D5E69_10280.
(2) UDP <=> UTP. ATP + UDP <=> ADP + UTP (R00156, EC 2.7.4.6). Catalysed by nucleoside-diphosphate kinase: D5E69_13500.
(3) UTP => CTP. ATP + UTP + Ammonia <=> ADP + Orthophosphate + CTP (R00571, EC 6.3.4.2). Catalysed by CTP synthase: D5E69_21120. Alternatively: ATP + UTP + L-Glutamine + H2O <=> ADP + Orthophosphate + CTP + L-Glutamate (R00573, EC 6.3.4.2). Catalysed by CTP synthase: D5E69_21120.
(4) CTP <=> CDP. ATP + CDP <=> ADP + CTP (R00570, EC 2.7.4.6). Catalysed by nucleoside-diphosphate kinase: D5E69_13500.

[Deoxyribonucleotide biosynthesis, ADP/GDP/CDP/UDP => dATP/dGTP/dCTP/dUTP (module M00053, complete in this genome)]
(1) ADP => dADP. dADP + Thioredoxin disulfide + H2O <=> Thioredoxin + ADP (R02017, EC 1.17.4.1). Catalysed by ribonucleoside-diphosphate reductase alpha chain: D5E69_08885, D5E69_14550; ribonucleoside-diphosphate reductase beta chain: D5E69_08890.
(2) dADP => dATP. ATP + dADP <=> ADP + dATP (R01137, EC 2.7.4.6). Catalysed by nucleoside-diphosphate kinase: D5E69_13500.
(3) New starting compound: GDP => dGDP. dGDP + Thioredoxin disulfide + H2O <=> GDP + Thioredoxin (R02019, EC 1.17.4.1). Catalysed by ribonucleoside-diphosphate reductase alpha chain: D5E69_08885, D5E69_14550; ribonucleoside-diphosphate reductase beta chain: D5E69_08890.
(4) dGDP => dGTP. ATP + dGDP <=> ADP + dGTP (R01857, EC 2.7.4.6). Catalysed by nucleoside-diphosphate kinase: D5E69_13500.
(5) New starting compound: CDP => dCDP. dCDP + Thioredoxin disulfide + H2O <=> Thioredoxin + CDP (R02024, EC 1.17.4.1). Catalysed by ribonucleoside-diphosphate reductase alpha chain: D5E69_08885, D5E69_14550; ribonucleoside-diphosphate reductase beta chain: D5E69_08890.
(6) dCDP <=> dCTP. ATP + dCDP <=> ADP + dCTP (R02326, EC 2.7.4.6). Catalysed by nucleoside-diphosphate kinase: D5E69_13500.
(7) New starting compound: UDP => dUDP. dUDP + Thioredoxin disulfide + H2O <=> Thioredoxin + UDP (R02018, EC 1.17.4.1). Catalysed by ribonucleoside-diphosphate reductase alpha chain: D5E69_08885, D5E69_14550; ribonucleoside-diphosphate reductase beta chain: D5E69_08890.
(8) dUDP <=> dUTP. ATP + dUDP <=> ADP + dUTP (R02331, EC 2.7.4.6). Catalysed by nucleoside-diphosphate kinase: D5E69_13500.

[De novo pyrimidine biosynthesis, glutamine (+ PRPP) => UMP (module M00051, partly present)]
(1) L-Glutamine => Carbamoyl phosphate. 2 ATP + L-Glutamine + HCO3- + H2O <=> 2 ADP + Orthophosphate + L-Glutamate + Carbamoyl phosphate (R00575, EC 6.3.5.5). Catalysed by carbamoyl-phosphate synthase large subunit: D5E69_02155, carB (D5E69_05140), carB (D5E69_09820); carbamoyl-phosphate synthase small subunit: D5E69_02150, D5E69_05135, carA (D5E69_09815).
(2) Carbamoyl phosphate => N-Carbamoyl-L-aspartate. Reaction R01397. No gene is listed for this step.
(3) N-Carbamoyl-L-aspartate <=> (S)-Dihydroorotate. (S)-Dihydroorotate + H2O <=> N-Carbamoyl-L-aspartate (R01993, EC 3.5.2.3). Catalysed by dihydroorotase: D5E69_09810.
(4) (S)-Dihydroorotate <=> Orotate. (S)-Dihydroorotate + NAD+ <=> Orotate + H+ + NADH (R01869, EC 1.3.1.14). Catalysed by dihydroorotate dehydrogenase electron transfer subunit: D5E69_09825; dihydroorotate dehydrogenase (NAD+) catalytic subunit: D5E69_09830.
(5) Orotate + 5-Phospho-alpha-D-ribose 1-diphosphate <=> Orotidine 5'-phosphate. Orotidine 5'-phosphate + Diphosphate <=> Orotate + 5-Phospho-alpha-D-ribose 1-diphosphate (R01870, EC 2.4.2.10). Catalysed by orotate phosphoribosyltransferase: D5E69_09840.
(6) Orotidine 5'-phosphate => UMP. Orotidine 5'-phosphate <=> UMP + CO2 (R00965, EC 4.1.1.23). Catalysed by orotidine-5'-phosphate decarboxylase: pyrF (D5E69_09835).

[Pyrimidine deoxyribonucleotide biosynthesis, UDP => dTTP (module M00938, partly present)]
(1) UDP => dUDP. Reaction R02018 (D5E69_08885, D5E69_14550, D5E69_08890), as in step 7 of module M00053.
(2) dUDP <=> dUTP. Reaction R02331 (D5E69_13500), as in step 8 of module M00053.
(3) dUTP => dUMP. Reaction R02100. No gene is listed for this step.
(4) dUMP => dTMP. dUMP + 5,10-Methylenetetrahydrofolate <=> Dihydrofolate + dTMP (R02101, EC 2.1.1.45). Catalysed by thymidylate synthase: D5E69_13060.
(5) dTMP => dTDP. ATP + dTMP <=> ADP + dTDP (R02094, EC 2.7.4.9). Catalysed by dTMP kinase: D5E69_00225.
(6) dTDP <=> dTTP. ATP + dTDP <=> ADP + dTTP (R02093, EC 2.7.4.6). Catalysed by nucleoside-diphosphate kinase: D5E69_13500.

[Further reactions]
- Uracil => UMP. UMP + Diphosphate <=> Uracil + 5-Phospho-alpha-D-ribose 1-diphosphate (R00966, EC 2.4.2.9). Catalysed by uracil phosphoribosyltransferase: D5E69_20865; pyrimidine operon attenuation protein / uracil phosphoribosyltransferase: pyrR (D5E69_09795).
- Uridine => UMP. ATP + Uridine <=> ADP + UMP (R00964, EC 2.7.1.48). Catalysed by uridine kinase: D5E69_02400, D5E69_11915, D5E69_15400.
- Uracil <=> Pseudouridine 5'-phosphate. Uracil + D-Ribose 5-phosphate <=> Pseudouridine 5'-phosphate + H2O (R01055, EC 4.2.1.70). Catalysed by pseudouridylate synthase: D5E69_03155.
- Uridine => UMP. UTP + Uridine <=> UDP + UMP (R00967). Catalysed by uridine kinase: D5E69_02400, D5E69_11915, D5E69_15400.
- Uridine => UMP. GTP + Uridine <=> GDP + UMP (R00968, EC 2.7.1.48). Catalysed by uridine kinase: D5E69_02400, D5E69_11915, D5E69_15400.
- Uridine => UMP. ITP + Uridine <=> IDP + UMP (R00970). Catalysed by uridine kinase: D5E69_02400, D5E69_11915, D5E69_15400.
- Uridine <=> Uracil. Uridine + Orthophosphate <=> Uracil + alpha-D-Ribose 1-phosphate (R01876, EC 2.4.2.2). Catalysed by pyrimidine-nucleoside phosphorylase: D5E69_13840.
- Uridine => UMP. dGTP + Uridine <=> dGDP + UMP (R01880). Catalysed by uridine kinase: D5E69_02400, D5E69_11915, D5E69_15400.
- Uridine => UMP. dTTP + Uridine <=> dTDP + UMP (R02097). Catalysed by uridine kinase: D5E69_02400, D5E69_11915, D5E69_15400.
- Uridine => UMP. dCTP + Uridine <=> dCDP + UMP (R02327). Catalysed by uridine kinase: D5E69_02400, D5E69_11915, D5E69_15400.
- Uridine => UMP. dUTP + Uridine <=> dUDP + UMP (R02332). Catalysed by uridine kinase: D5E69_02400, D5E69_11915, D5E69_15400.
- dUMP => dUDP. ATP + dUMP <=> ADP + dUDP (R02098, EC 2.7.4.9). Catalysed by dTMP kinase: D5E69_00225.
- Deoxyuridine => dUMP. ATP + Deoxyuridine <=> ADP + dUMP (R02099, EC 2.7.1.21). Catalysed by thymidine kinase: D5E69_21045.
- Deoxyuridine <=> Uracil. Deoxyuridine + Orthophosphate <=> Uracil + 2-Deoxy-D-ribose 1-phosphate (R02484, EC 2.4.2.2). Catalysed by pyrimidine-nucleoside phosphorylase: D5E69_13840.
- Thymidine => dTMP. ATP + Thymidine <=> ADP + dTMP (R01567, EC 2.7.1.21). Catalysed by thymidine kinase: D5E69_21045.
- Thymidine <=> Thymine + 2-Deoxy-D-ribose 1-phosphate. Thymidine + Orthophosphate <=> Thymine + 2-Deoxy-D-ribose 1-phosphate (R01570, EC 2.4.2.2). Catalysed by pyrimidine-nucleoside phosphorylase: D5E69_13840.
- dTTP => dTMP. dTTP + H2O <=> dTMP + Diphosphate (R11323, EC 3.6.1.-). Catalysed by nucleoside triphosphate pyrophosphatase: D5E69_15765.
- UTP => UMP. UTP + H2O <=> UMP + Diphosphate (R00662, EC 3.6.1.-). Catalysed by nucleoside triphosphate pyrophosphatase: D5E69_15765.
- CTP => CMP. CTP + H2O <=> CMP + Diphosphate (R00515, EC 3.6.1.-). Catalysed by nucleoside triphosphate pyrophosphatase: D5E69_15765.
- Cytosine <=> Cytidine. Cytidine + Orthophosphate <=> Cytosine + alpha-D-Ribose 1-phosphate (R02296, EC 2.4.2.2). Catalysed by pyrimidine-nucleoside phosphorylase: D5E69_13840.
- Cytidine => CMP. ATP + Cytidine <=> ADP + CMP (R00513, EC 2.7.1.48). Catalysed by uridine kinase: D5E69_02400, D5E69_11915, D5E69_15400.
- Cytidine => CMP. UTP + Cytidine <=> UDP + CMP (R00516). Catalysed by uridine kinase: D5E69_02400, D5E69_11915, D5E69_15400.
- CMP <=> CDP. ATP + CMP <=> ADP + CDP (R00512, EC 2.7.4.25). Catalysed by CMP/dCMP kinase: D5E69_13595.
- dCMP => dUMP. dCMP + H2O <=> dUMP + Ammonia (R01663, EC 3.5.4.12). Catalysed by dCMP deaminase: D5E69_15240.
- Deoxycytidine => dCMP. ATP + Deoxycytidine <=> ADP + dCMP (R01666, EC 2.7.1.74). Catalysed by deoxyadenosine/deoxycytidine kinase: D5E69_00125.
- dCMP <=> dCDP. ATP + dCMP <=> ADP + dCDP (R01665, EC 2.7.4.25). Catalysed by CMP/dCMP kinase: D5E69_13595.
- 2'-Deoxy-5-hydroxymethylcytidine-5'-diphosphate => 2'-Deoxy-5-hydroxymethylcytidine-5'-triphosphate. 2'-Deoxy-5-hydroxymethylcytidine-5'-diphosphate + ATP <=> 2'-Deoxy-5-hydroxymethylcytidine-5'-triphosphate + ADP (R00139, EC 2.7.4.6). Catalysed by nucleoside-diphosphate kinase: D5E69_13500.
- Deoxycytidine => Deoxyuridine. Deoxycytidine + H2O <=> Deoxyuridine + Ammonia (R02485, EC 3.5.4.5). Catalysed by cytidine deaminase: D5E69_01055, D5E69_03740, D5E69_15075.
- Cytidine => CMP. GTP + Cytidine <=> GDP + CMP (R00517, EC 2.7.1.48). Catalysed by uridine kinase: D5E69_02400, D5E69_11915, D5E69_15400.
- Cytidine => CMP. dATP + Cytidine <=> dADP + CMP (R01548). Catalysed by uridine kinase: D5E69_02400, D5E69_11915, D5E69_15400.
- Cytidine => Uridine. Cytidine + H2O <=> Uridine + Ammonia (R01878, EC 3.5.4.5). Catalysed by cytidine deaminase: D5E69_01055, D5E69_03740, D5E69_15075.
- Cytidine => CMP. dGTP + Cytidine <=> dGDP + CMP (R02091). Catalysed by uridine kinase: D5E69_02400, D5E69_11915, D5E69_15400.
- Cytidine => CMP. dCTP + Cytidine <=> dCDP + CMP (R02371). Catalysed by uridine kinase: D5E69_02400, D5E69_11915, D5E69_15400.
- Cytidine => CMP. dUTP + Cytidine <=> dUDP + CMP (R02372). Catalysed by uridine kinase: D5E69_02400, D5E69_11915, D5E69_15400.
- 2',3'-Cyclic UMP => 3'-UMP. 2',3'-Cyclic UMP + H2O <=> 3'-UMP (R03538, EC 3.1.4.16). Catalysed by 2',3'-cyclic-nucleotide 2'-phosphodiesterase: D5E69_10510.
- 2',3'-Cyclic CMP => 3'-CMP. 2',3'-Cyclic CMP + H2O <=> 3'-CMP (R03929, EC 3.1.4.16). Catalysed by 2',3'-cyclic-nucleotide 2'-phosphodiesterase: D5E69_10510.

[Modules complete in this genome]
- Pyrimidine ribonucleotide biosynthesis, UMP => UDP/UTP,CDP/CTP (M00052)
- Deoxyribonucleotide biosynthesis, ADP/GDP/CDP/UDP => dATP/dGTP/dCTP/dUTP (M00053)
